MapMan bin: Amino acid metabolism > degradation > branched-chain amino acid > branched-chain alpha-keto acid dehydrogenase complex > E1 2-oxoisovalerate dehydrogenase subcomplex
Species: Erigeron canadensis
Database: MapMan bin assignment (PLAZA 5.0)
Identifier: 4.2.7.2.1
Parent bin: Amino acid metabolism > degradation > branched-chain amino acid > branched-chain alpha-keto acid dehydrogenase complex
Child terms with annotated genes: Amino acid metabolism > degradation > branched-chain amino acid > branched-chain alpha-keto acid dehydrogenase complex > E1 2-oxoisovalerate dehydrogenase subcomplex > subunit alpha (2); Amino acid metabolism > degradation > branched-chain amino acid > branched-chain alpha-keto acid dehydrogenase complex > E1 2-oxoisovalerate dehydrogenase subcomplex > subunit beta (1)

Amino acid metabolism > degradation > branched-chain amino acid > branched-chain alpha-keto acid dehydrogenase complex > E1 2-oxoisovalerate dehydrogenase subcomplex > subunit alpha (2):
- ECA246G3750
- ECA248G2158

Amino acid metabolism > degradation > branched-chain amino acid > branched-chain alpha-keto acid dehydrogenase complex > E1 2-oxoisovalerate dehydrogenase subcomplex > subunit beta (1):
- ECA238G3960
